DTTP biosynthesis in Pedobacter suwonensis

Class: Pyrimidine metabolism. Proteins placed by automatic annotation (unreviewed entries).

Member: thymidylate synthase (EC 2.1.1.45). Genes: thyA (SAMN04488511_12132, A0A1I0U5G7)
  dUMP + (6R)-5,10-methylene-5,6,7,8-tetrahydrofolate = 7,8-dihydrofolate + dTMP [RHEA:12104]
